Pentose and glucuronate interconversion in Mesorhizobium metallidurans STM 2683

Class: Carbohydrate metabolism. Proteins placed by automatic annotation (unreviewed entries).

Member: mannonate dehydratase (EC 4.2.1.8). Genes: uxuA (MESS2_760052, M5EX23), MESS2_760055 (M5EX43)
  D-mannonate = 2-dehydro-3-deoxy-D-gluconate + H2O [RHEA:20097]
Member: glucuronate isomerase (EC 5.3.1.12). Genes: uxaC (MESS2_1350021, M5EKE0)
  aldehydo-D-galacturonate = keto-D-tagaturonate [RHEA:27702]
  D-glucuronate = D-fructuronate [RHEA:13049]
